A KEGG organism pathway
Organism: Actinomyces weissii (Prokaryotes > Bacteria > Actinomycetota > Actinomyces)
Derived from the reference map by orthology, which does not show that the pathway is active here.

Reaction sequence 1 (genes listed for only part of it):
1) Acetyl-CoA + Oxaloacetate <=> Citrate. Citrate + CoA <=> Acetyl-CoA + H2O + Oxaloacetate (R00351, EC 2.3.3.1). Catalysed by citrate synthase: JG540_08485.
2) Citrate <=> cis-Aconitate. Citrate <=> cis-Aconitate + H2O (R01325, EC 4.2.1.3). Catalysed by aconitate hydratase A / 2-methylisocitrate dehydratase: acnA (JG540_05810).
3) cis-Aconitate <=> Isocitrate. Isocitrate <=> cis-Aconitate + H2O (R01900, EC 4.2.1.3). Catalysed by aconitate hydratase A / 2-methylisocitrate dehydratase: acnA.
4) Isocitrate => Glyoxylate. Reaction R00479. No gene is listed for this step.
5) Acetyl-CoA + Glyoxylate => (S)-Malate. Reaction R00472 or R00473 then R10612. No gene is listed for this step.
6) (S)-Malate <=> Oxaloacetate. (S)-Malate + NAD+ <=> Oxaloacetate + NADH + H+ (R00342, EC 1.1.1.37). Catalysed by malate dehydrogenase: JG540_07535.

Further reactions:
Propanoyl-CoA => (S)-Methylmalonyl-CoA. ATP + Propanoyl-CoA + HCO3- <=> ADP + Orthophosphate + (S)-Methylmalonyl-CoA (R01859, EC 6.4.1.3). Catalysed by propionyl-CoA carboxylase beta subunit: JG540_05160; acetyl-CoA/propionyl-CoA/long-chain acyl-CoA carboxylase, biotin carboxylase, biotin carboxyl carrier protein: JG540_05155.
Hydrogen peroxide => Oxygen. 2 Hydrogen peroxide <=> Oxygen + 2 H2O (R00009, EC 1.11.1.6). Catalysed by catalase: JG540_04600.
Glyoxylate + L-Glutamate => 2-Oxoglutarate + Glycine. Glycine + 2-Oxoglutarate <=> Glyoxylate + L-Glutamate (R00372, EC 2.6.1.-). Catalysed by 2-aminoadipate transaminase: JG540_10155.
Glyoxylate => Glycine. L-Alanine + Glyoxylate <=> Pyruvate + Glycine (R00369, EC 2.6.1.-). Catalysed by 2-aminoadipate transaminase: JG540_10155.
Glycine => L-Serine. 5,10-Methylenetetrahydrofolate + Glycine + H2O <=> Tetrahydrofolate + L-Serine (R00945, EC 2.1.2.1). Catalysed by glycine hydroxymethyltransferase: JG540_03050.
Glycine => Ammonia. Glycine + Tetrahydrofolate + NAD+ <=> 5,10-Methylenetetrahydrofolate + Ammonia + CO2 + NADH + H+ (R01221, EC 1.4.1.27). Catalysed by dihydrolipoyl dehydrogenase: lpdA (JG540_04740).
2-Oxoglutarate + Glyoxylate => 2-Hydroxy-3-oxoadipate. 2-Hydroxy-3-oxoadipate + CO2 <=> 2-Oxoglutarate + Glyoxylate (R00474, EC 2.2.1.5). Catalysed by multifunctional 2-oxoglutarate metabolism enzyme: JG540_07790.
L-Glutamate => L-Glutamine. ATP + L-Glutamate + Ammonia <=> ADP + Orthophosphate + L-Glutamine (R00253, EC 6.3.1.2). Catalysed by glutamine synthetase: glnA (JG540_04670), glnA (JG540_04700).
D-Glycerate => 2-Phospho-D-glycerate. D-Glycerate + ATP <=> 2-Phospho-D-glycerate + ADP (R08572, EC 2.7.1.165). Catalysed by glycerate 2-kinase: JG540_04510.
N-Formylderivatives => Formate. 10-Formyltetrahydrofolate + H2O <=> Formate + Tetrahydrofolate (R00944, EC 3.5.1.10). Catalysed by formyltetrahydrofolate deformylase: purU (JG540_02970).
Ethylene glycol <=> Glycolaldehyde. Ethylene glycol + NAD+ <=> Glycolaldehyde + NADH + H+ (R01781, EC 1.1.1.77). Catalysed by lactaldehyde reductase: fucO (JG540_06715).

Name of this pathway: Glyoxylate and dicarboxylate metabolism - Actinomyces weissii
KEGG pathway awe00630
Class: Metabolism > Carbohydrate metabolism
